Pathway: RNA polymerase - Thiosulfatimonas sediminis
KEGG pathway tse03020
Organism: Thiosulfatimonas sediminis (Prokaryotes > Bacteria > other Gammaproteobacteria > Thiosulfatimonas)
The steps and any description are KEGG's general ones. This genome's genes are matched to them by orthology.
Class: Genetic Information Processing > Transcription

## Genes
* rpoB (THMIRHAS_22350): DNA-directed RNA polymerase subunit beta [K03043; EC 2.7.7.6]
* rpoC (THMIRHAS_22340): DNA-directed RNA polymerase subunit beta' [K03046; EC 2.7.7.6]
* rpoA (THMIRHAS_22040): DNA-directed RNA polymerase subunit alpha [K03040; EC 2.7.7.6]
* THMIRHAS_24590: hypothetical protein [K03060; EC 2.7.7.6]
